# ABC transporters - Ruegeria sp. THAF33
KEGG pathway rut02010
Organism: Ruegeria sp. THAF33 (Prokaryotes > Bacteria > Alphaproteobacteria > Ruegeria)
Derived from the reference map by orthology, which does not show that the pathway is active here.
Class: Environmental Information Processing > Membrane transport

Interactions and regulation (reference wiring, genes placed by orthology)
- Orthophosphate is linked to the complex of pstB + pstA + pstC + oprF3/pstS (relation type not given).
- Tungstate is linked to the complex of yxeO + cysW2 + FIU92_06075 [tupA] (relation type not given).
- Nitrate/Nitrite/Cyanate is linked to the complex of cmpD + cmpB + nrtA (relation type not given).
- Orthophosphoric monoester is linked to the complex of artM/phnC + phnE1/phnE2/phnE3 + phnD1/phnD2 (relation type not given).
- Capsular polysaccharide is linked to the complex of kpsT + FIU92_12740 [kpsE] (relation type not given).
- 4-Amino-5-hydroxymethyl-2-methylpyrimidine/N-Formyl-4-amino-5-aminomethyl-2-methylpyrimidine is linked to the complex of thiQ + ssuC3 + FIU92_16210 [thiY] (relation type not given).
- Spermidine/Putrescine is linked to the complex of potA4 + potB2 + ydcV2 + potD (relation type not given).
- Fe3+ is linked to the complex of potA1/fbpC2/cysA + cysW1/phnU/potH2 + futA1 group (futA1, phnS, idiA, FIU92_19320 [afuA]) (relation type not given).
- Molybdate is linked to the complex of fbpC1 + modB + modA (relation type not given).
- L-Amino acid is linked to the complex of glnQ4/glnQ1 + yhdY + glnM + aapJ (relation type not given).
- Lipoprotein is linked to the complex of lolD2 + lolE (relation type not given).
- Putrescine is linked to the complex of ydcV1 + potA3 + potF + potH1 (relation type not given).
- Lipopolysaccharide is linked to the complex of lptB6 + lptG + FIU92_12495 [lptF] (relation type not given).
- Heme is linked to the complex of ccmA + ccmB + ccmC (relation type not given).
- Maltose/Maltodextrin is linked to malK3 group (malK3, ugpC7, malK2, ugpC6, ugpC4, ugpC5, sugC1, sugC2) (relation type not given).
- Betaine/Choline/L-Proline is linked to the complex of proV group (proV, opuAA2, opuAA1, gbuA) + proW1 group (proW1, opuAB1, opuAB2, proW2) + opuAC group (opuAC, proX2, gbuC, FIU92_00375 [proX]) (relation type not given).
- Galactose oligosaccharide/Cyclomaltodextrin/Maltodextrin is linked to malK3 group (relation type not given).
- Hydroxyproline is linked to the complex of fliY + yecS + glnQ3 + glnP2 (relation type not given).
- L-Valine/L-Leucine/L-Isoleucine is linked to the complex of livF3 group (livF3, livF4, livF1, livF2, livF5, livF7) + lptB2 group (lptB2, lptB5, lptB7, lptB3, lptB4) + rbsC1 group (rbsC1, FIU92_07695 [livM], FIU92_07455 [livM], FIU92_16130 [livM], FIU92_22545 [livM]) + livH1 group (livH1, livH2, livH5, livH7, livH3, livH4) + braC2 group (braC2, braC1, FIU92_05020 [livK], FIU92_16125 [livK], FIU92_22555 [livK], FIU92_07670 [livK]) (relation type not given).
- Melibiose/Raffinose/Isomaltotriose is linked to the complex of ugpC4 group (ugpC4, ugpC5, sugC1, sugC2) + araQ3 + lacF3 + msmE2 (relation type not given).
- Mannitol/D-Sorbitol is linked to the complex of malK3 group + ycjP + sugA3 + FIU92_19275 [smoE] (relation type not given).
- Urea is linked to the complex of livF6 + tcyN + FIU92_17835 [urtC] + livH6 + amiC2 (relation type not given).
- Sucrose/Maltose/alpha,alpha-Trehalose is linked to the complex of FIU92_18960 [aglE] + malK1 group (malK1, ugpC4, ugpC5, sugC1, sugC2) + araQ1 + lacF2 (relation type not given).
- Dipeptide/Heme/5-Aminolevulinate is linked to the complex of ddpF + oppD + dppC2 + dppB + dppA (relation type not given).
- alpha,alpha-Trehalose/Maltose is linked to ugpC7 group (malK3, ugpC7, malK2, ugpC6) (relation type not given).
- Cellobiose is linked to ugpC4 group (relation type not given).
- alpha-1,5-L-Arabinobiose/alpha-1,5-L-Arabinotriose/alpha-1,5-L-Arabinotetraose is linked to ugpC4 group (relation type not given).
- Chitobiose is linked to ugpC4 group (relation type not given).
- Phospholipid is linked to the complex of glnQ2/FIU92_20325 [mlaF] + mlaE2/mlaE1 + mlaC + mlaD/smc2 (relation type not given).
- D-Glucose/D-Mannose is linked to ugpC4 group (relation type not given).
- Adenosine/Inosine/Uridine is linked to the complex of tmpC/FIU92_18390 [bmpA]/FIU92_19180 [bmpA] + FIU92_18395 [nupC]/FIU92_19200 [nupC]/FIU92_01450 [nupC] + rbsA4/rbsA5/xylG + FIU92_18400 [nupB]/FIU92_19195 [nupB]/FIU92_01455 [nupB] (relation type not given).
- Zinc cation is linked to the complex of znuC3 + znuB + znuA (relation type not given).
- Zinc cation/Manganese/Fe2+ is linked to the complex of znuC1 + mntB1 + mntB2 + troA (relation type not given).
- D-Xylose is linked to the complex of rbsA1 + xylH + xylF (relation type not given).
- D-Galactofuranose is linked to the complex of ytfQ + rbsA2 + yjfF1/rbsC2 (relation type not given).
- Cobalt ion is linked to the complex of ecfT + nikMN + cbiO (relation type not given).
- Nickel is linked to the complex of ecfT + nikMN + cbiO + FIU92_19940 [cbiK] (relation type not given).
- D-Fructose is linked to the complex of rbsA6 + rbsC3 + rbsB (relation type not given).
- sn-Glycerol 3-phosphate is linked to the complex of ugpC3 + lacG + ugpA + ugpB (relation type not given).
- Glycerol is linked to the complex of ugpC2 + sugB1 + sugA1 + FIU92_05140 [glpV] + ugpC1 (relation type not given).

Genes
- FIU92_06075: PBP superfamily domain protein [K05772]
- cysW2 (FIU92_06065): Sulfate transport system permease protein CysW [K05773]
- yxeO (FIU92_06070): putative amino-acid import ATP-binding protein YxeO [K06857; EC 7.3.2.6]
- nrtA (FIU92_12215): Nitrate transport protein NrtA precursor [K15576]
- cmpB (FIU92_12220): Bicarbonate transport system permease protein CmpB [K15577]
- cmpD (FIU92_12225): Bicarbonate transport ATP-binding protein CmpD [K15578; EC 7.3.2.4]
- FIU92_16210: Putative thiamine biosynthesis protein [K15598]
- ssuC3 (FIU92_16195): Putative aliphatic sulfonates transport permease protein SsuC [K15599]
- thiQ (FIU92_16200): Thiamine import ATP-binding protein ThiQ [K15600]
- modA (FIU92_02105): Molybdate-binding periplasmic protein precursor [K02020]
- modB (FIU92_02110): Molybdenum transport system permease protein ModB [K02018]
- fbpC1 (FIU92_02115): Fe(3+) ions import ATP-binding protein FbpC 2 [K02017; EC 7.3.2.5]
- futA1 (FIU92_00420): Iron uptake protein A1 precursor [K02012]
- phnS (FIU92_04390): Putative 2-aminoethylphosphonate-binding periplasmic protein precursor [K02012]
- idiA (FIU92_18120): Iron deficiency-induced protein A precursor [K02012]
- FIU92_19320: hypothetical protein [K02012]
- cysW1 (FIU92_04385): Sulfate transport system permease protein CysW [K02011]
- phnU (FIU92_16110): Putative 2-aminoethylphosphonate transport system permease protein PhnU [K02011]
- potH2 (FIU92_18130): Putrescine transport system permease protein PotH [K02011]
- potA1 (FIU92_04380): Spermidine/putrescine import ATP-binding protein PotA [K02010; EC 7.2.2.7]
- fbpC2 (FIU92_08740): Fe(3+) ions import ATP-binding protein FbpC 2 [K02010; EC 7.2.2.7]
- cysA (FIU92_18125): Sulfate/thiosulfate import ATP-binding protein CysA [K02010; EC 7.2.2.7]
- potD (FIU92_19010): Spermidine/putrescine-binding periplasmic protein precursor [K11069]
- ydcV2 (FIU92_19025): Inner membrane ABC transporter permease protein YdcV [K11070]
- potB2 (FIU92_19020): Spermidine/putrescine transport system permease protein PotB [K11071]
- potA4 (FIU92_19015): Spermidine/putrescine import ATP-binding protein PotA [K11072; EC 7.6.2.11]
- potF (FIU92_14795): Putrescine-binding periplasmic protein precursor [K11073]
- ydcV1 (FIU92_14780): Inner membrane ABC transporter permease protein YdcV [K11074]
- potH1 (FIU92_14785): Putrescine transport system permease protein PotH [K11075]
- potA3 (FIU92_14790): Spermidine/putrescine import ATP-binding protein PotA [K11076; EC 7.6.2.16]
- FIU92_00375: glycine betaine transporter periplasmic subunit [K02002]
- opuAC (FIU92_18895): Glycine betaine-binding protein OpuAC precursor [K02002]
- proX2 (FIU92_10525): Glycine betaine-binding periplasmic protein precursor [K02002]
- gbuC (FIU92_11620): Glycine betaine/carnitine transport binding protein GbuC precursor [K02002]
- proW1 (FIU92_00365): Glycine betaine/L-proline transport system permease protein ProW [K02001]
- opuAB1 (FIU92_11610): Glycine betaine transport system permease protein OpuAB [K02001]
- opuAB2 (FIU92_18905): Glycine betaine transport system permease protein OpuAB [K02001]
- proW2 (FIU92_10515): Glycine betaine/L-proline transport system permease protein ProW [K02001]
- proV (FIU92_00370): Glycine betaine/L-proline transport ATP-binding protein ProV [K02000; EC 7.6.2.9]
- opuAA2 (FIU92_18900): Glycine betaine transport ATP-binding protein OpuAA [K02000; EC 7.6.2.9]
- opuAA1 (FIU92_10520): Glycine betaine transport ATP-binding protein OpuAA [K02000; EC 7.6.2.9]
- gbuA (FIU92_11615): Glycine betaine/carnitine transport ATP-binding protein GbuA [K02000; EC 7.6.2.9]
- malK3 (FIU92_20480): Maltose/maltodextrin import ATP-binding protein MalK [K10111; EC 7.5.2.-]
- ugpC7 (FIU92_21965): sn-glycerol-3-phosphate import ATP-binding protein UgpC [K10111; EC 7.5.2.-]
- malK2 (FIU92_19290): Maltose/maltodextrin import ATP-binding protein MalK [K10111; EC 7.5.2.-]
- ugpC6 (FIU92_19085): sn-glycerol-3-phosphate import ATP-binding protein UgpC [K10111; EC 7.5.2.-]
- ugpC4 (FIU92_15800): sn-glycerol-3-phosphate import ATP-binding protein UgpC [K10112; EC 7.5.2.-]
- ugpC5 (FIU92_18250): sn-glycerol-3-phosphate import ATP-binding protein UgpC [K10112; EC 7.5.2.-]
- sugC1 (FIU92_10570): Trehalose import ATP-binding protein SugC [K10112; EC 7.5.2.-]
- sugC2 (FIU92_10575): Trehalose import ATP-binding protein SugC [K10112; EC 7.5.2.-]
- msmE2 (FIU92_20500): Multiple sugar-binding protein precursor [K10117]
- lacF3 (FIU92_20495): Lactose transport system permease protein LacF [K10118]
- araQ3 (FIU92_20490): L-arabinose transport system permease protein AraQ [K10119]
- FIU92_19275: putative ABC transporter-binding protein precursor [K10227]
- sugA3 (FIU92_19280): Trehalose transport system permease protein SugA [K10228]
- ycjP (FIU92_19285): Inner membrane ABC transporter permease protein YcjP [K10229]
- FIU92_18960: Bacterial extracellular solute-binding protein [K10232]
- lacF2 (FIU92_18965): Lactose transport system permease protein LacF [K10233]
- araQ1 (FIU92_18970): L-arabinose transport system permease protein AraQ [K10234]
- malK1 (FIU92_18980): Maltose/maltodextrin import ATP-binding protein MalK [K10235]
- mlaC (FIU92_15415): putative phospholipid-binding protein MlaC precursor [K07323]
- mlaD (FIU92_04175): putative phospholipid ABC transporter-binding protein MlaD [K02067]
- smc2 (FIU92_20330): Chromosome partition protein Smc [K02067]
- mlaE2 (FIU92_20320): putative phospholipid ABC transporter permease protein MlaE [K02066]
- mlaE1 (FIU92_08640): putative phospholipid ABC transporter permease protein MlaE [K02066]
- glnQ2 (FIU92_08645): Glutamine transport ATP-binding protein GlnQ [K02065]
- FIU92_20325: putative ABC transporter ATP-binding protein [K02065]
- FIU92_18390: Purine-binding protein precursor [K07335]
- FIU92_19180: Purine-binding protein precursor [K07335]
- tmpC (FIU92_01465): Membrane lipoprotein TmpC precursor [K07335]
- FIU92_18400: beta-methylgalactoside transporter inner membrane component [K23535]
- FIU92_19195: Branched-chain amino acid transport system / permease component [K23535]
- FIU92_01455: Branched-chain amino acid transport system / permease component [K23535]
- FIU92_18395: Branched-chain amino acid transport system / permease component [K23536]
- FIU92_19200: Branched-chain amino acid transport system / permease component [K23536]
- FIU92_01450: L-arabinose transporter permease protein [K23536]
- rbsA4 (FIU92_18405): Ribose import ATP-binding protein RbsA [K23537]
- rbsA5 (FIU92_19190): Ribose import ATP-binding protein RbsA [K23537]
- xylG (FIU92_01460): Xylose import ATP-binding protein XylG [K23537]
- ytfQ (FIU92_10785): ABC transporter periplasmic-binding protein YtfQ precursor [K23508]
- yjfF1 (FIU92_10770): Inner membrane ABC transporter permease protein YjfF [K23509]
- rbsC2 (FIU92_10775): Ribose transport system permease protein RbsC [K23509]
- rbsA2 (FIU92_10780): Ribose import ATP-binding protein RbsA [K10820; EC 7.5.2.9]
- xylF (FIU92_05080): D-xylose-binding periplasmic protein precursor [K10543]
- xylH (FIU92_05085): Xylose transport system permease protein XylH [K10544]
- rbsA1 (FIU92_05090): Ribose import ATP-binding protein RbsA [K10545; EC 7.5.2.10]
- rbsB (FIU92_19950): D-ribose-binding periplasmic protein precursor [K10552]
- rbsC3 (FIU92_19955): Ribose transport system permease protein RbsC [K10553]
- rbsA6 (FIU92_19960): Ribose import ATP-binding protein RbsA [K10554]
- FIU92_05140: Bacterial extracellular solute-binding protein [K17321]
- sugA1 (FIU92_05125): Trehalose transport system permease protein SugA [K17322]
- sugB1 (FIU92_05120): Trehalose transport system permease protein SugB [K17323]
- ugpC2 (FIU92_05135): sn-glycerol-3-phosphate import ATP-binding protein UgpC [K17324]
- ugpC1 (FIU92_05130): sn-glycerol-3-phosphate import ATP-binding protein UgpC [K17325]
- ugpB (FIU92_13245): sn-glycerol-3-phosphate-binding periplasmic protein UgpB precursor [K05813]
- ugpA (FIU92_13240): sn-glycerol-3-phosphate transport system permease protein UgpA [K05814]
- lacG (FIU92_13235): Lactose transport system permease protein LacG [K05815]
- ugpC3 (FIU92_13230): sn-glycerol-3-phosphate import ATP-binding protein UgpC [K05816; EC 7.6.2.10]
- oprF3 (FIU92_16185): Outer membrane porin F precursor [K02040]
- pstS (FIU92_07620): Phosphate-binding protein PstS precursor [K02040]
- pstC (FIU92_07615): Phosphate transport system permease protein PstC [K02037]
- pstA (FIU92_07610): Phosphate transport system permease protein PstA [K02038]
- pstB (FIU92_07605): Phosphate import ATP-binding protein PstB [K02036; EC 7.3.2.1]
- phnD1 (FIU92_04405): Phosphate-import protein PhnD precursor [K02044]
- phnD2 (FIU92_21525): Phosphate-import protein PhnD precursor [K02044]
- phnE1 (FIU92_04415): Phosphate-import permease protein PhnE [K02042]
- phnE2 (FIU92_04420): Phosphate-import permease protein PhnE [K02042]
- phnE3 (FIU92_21535): Phosphate-import permease protein PhnE [K02042]
- artM (FIU92_04410): Arginine transport ATP-binding protein ArtM [K02041; EC 7.3.2.2]
- phnC (FIU92_21530): Phosphate-import ATP-binding protein PhnC [K02041; EC 7.3.2.2]
- aapJ (FIU92_01775): General L-amino acid-binding periplasmic protein AapJ precursor [K09969]
- glnM (FIU92_01780): putative glutamine ABC transporter permease protein GlnM [K09970]
- yhdY (FIU92_01785): Inner membrane amino-acid ABC transporter permease protein YhdY [K09971]
- glnQ4 (FIU92_20975): Glutamine transport ATP-binding protein GlnQ [K09972; EC 7.4.2.1]
- glnQ1 (FIU92_01790): Glutamine transport ATP-binding protein GlnQ [K09972; EC 7.4.2.1]
- fliY (FIU92_20880): Cystine-binding periplasmic protein precursor [K23061]
- yecS (FIU92_20885): Inner membrane amino-acid ABC transporter permease protein YecS [K23062]
- glnP2 (FIU92_20890): Glutamine transport system permease protein GlnP [K23063]
- glnQ3 (FIU92_20895): Glutamine transport ATP-binding protein GlnQ [K23064; EC 7.4.2.1]
- FIU92_05020: Receptor family ligand binding region [K01999]
- FIU92_16125: hypothetical protein [K01999]
- FIU92_22555: hypothetical protein [K01999]
- FIU92_07670: hypothetical protein [K01999]
- braC2 (FIU92_13485): Leucine-, isoleucine-, valine-, threonine-, and alanine-binding protein precursor [K01999]
- braC1 (FIU92_07435): Leucine-, isoleucine-, valine-, threonine-, and alanine-binding protein precursor [K01999]
- livH1 (FIU92_05025): High-affinity branched-chain amino acid transport system permease protein LivH [K01997]
- livH2 (FIU92_07460): High-affinity branched-chain amino acid transport system permease protein LivH [K01997]
- livH5 (FIU92_16140): High-affinity branched-chain amino acid transport system permease protein LivH [K01997]
- livH7 (FIU92_22550): High-affinity branched-chain amino acid transport system permease protein LivH [K01997]
- livH3 (FIU92_07690): High-affinity branched-chain amino acid transport system permease protein LivH [K01997]
- livH4 (FIU92_13480): High-affinity branched-chain amino acid transport system permease protein LivH [K01997]
- FIU92_07695: leucine/isoleucine/valine transporter permease subunit [K01998]
- rbsC1 (FIU92_05030): Ribose transport system permease protein RbsC [K01998]
- FIU92_07455: leucine/isoleucine/valine transporter permease subunit [K01998]
- FIU92_16130: leucine/isoleucine/valine transporter permease subunit [K01998]
- FIU92_22545: leucine/isoleucine/valine transporter permease subunit [K01998]
- lptB2 (FIU92_07450): Lipopolysaccharide export system ATP-binding protein LptB [K01995]
- lptB5 (FIU92_16145): Lipopolysaccharide export system ATP-binding protein LptB [K01995]
- lptB7 (FIU92_22540): Lipopolysaccharide export system ATP-binding protein LptB [K01995]
- lptB3 (FIU92_07675): Lipopolysaccharide export system ATP-binding protein LptB [K01995]
- lptB4 (FIU92_13470): Lipopolysaccharide export system ATP-binding protein LptB [K01995]
- livF3 (FIU92_07680): High-affinity branched-chain amino acid transport ATP-binding protein LivF [K01996]
- livF4 (FIU92_13465): High-affinity branched-chain amino acid transport ATP-binding protein LivF [K01996]
- livF1 (FIU92_05040): High-affinity branched-chain amino acid transport ATP-binding protein LivF [K01996]
- livF2 (FIU92_07445): High-affinity branched-chain amino acid transport ATP-binding protein LivF [K01996]
- livF5 (FIU92_16120): High-affinity branched-chain amino acid transport ATP-binding protein LivF [K01996]
- livF7 (FIU92_22535): High-affinity branched-chain amino acid transport ATP-binding protein LivF [K01996]
- amiC2 (FIU92_17825): Aliphatic amidase expression-regulating protein [K11959]
- livH6 (FIU92_17830): High-affinity branched-chain amino acid transport system permease protein LivH [K11960]
- FIU92_17835: leucine/isoleucine/valine transporter permease subunit [K11961]
- tcyN (FIU92_17840): L-cystine import ATP-binding protein TcyN [K11962]
- livF6 (FIU92_17845): High-affinity branched-chain amino acid transport ATP-binding protein LivF [K11963]
- dppA (FIU92_20715): Periplasmic dipeptide transport protein precursor [K12368]
- dppB (FIU92_20705): Dipeptide transport system permease protein DppB [K12369]
- dppC2 (FIU92_20700): Dipeptide transport system permease protein DppC [K12370]
- oppD (FIU92_20695): Oligopeptide transport ATP-binding protein OppD [K12371]
- ddpF (FIU92_20690): putative D,D-dipeptide transport ATP-binding protein DdpF [K12372]
- oppA2 (FIU92_14230): Periplasmic oligopeptide-binding protein precursor [K13893]
- yejB (FIU92_14225): Inner membrane ABC transporter permease protein YejB [K13894]
- yejE (FIU92_14220): Inner membrane ABC transporter permease protein YejE [K13895]
- gsiA5 (FIU92_14215): Glutathione import ATP-binding protein GsiA [K13896]
- znuA (FIU92_18370): High-affinity zinc uptake system protein ZnuA precursor [K09815]
- znuB (FIU92_18385): High-affinity zinc uptake system membrane protein ZnuB [K09816]
- znuC3 (FIU92_18380): Zinc import ATP-binding protein ZnuC [K09817; EC 7.2.2.20]
- troA (FIU92_15085): Periplasmic zinc-binding protein TroA precursor [K11707]
- mntB2 (FIU92_15075): Manganese transport system membrane protein MntB [K11708]
- mntB1 (FIU92_15070): Manganese transport system membrane protein MntB [K11709]
- znuC1 (FIU92_15080): High-affinity zinc uptake system ATP-binding protein ZnuC [K11710; EC 7.2.2.5]
- nikMN (FIU92_19935): Fused nickel transport protein NikMN [K02007]
- ecfT (FIU92_19925): Energy-coupling factor transporter transmembrane protein EcfT [K02008]
- cbiO (FIU92_19920): Cobalt import ATP-binding protein CbiO [K02006]
- FIU92_19940: Nickel uptake substrate-specific transmembrane region [K10094]
- FIU92_19930: hypothetical protein [K16915]
- FIU92_12740: hypothetical protein [K10107]
- kpsT (FIU92_12735): Polysialic acid transport ATP-binding protein KpsT [K09689; EC 7.6.2.12]
- lolE (FIU92_11650): Lipoprotein-releasing system transmembrane protein LolE [K09808]
- lolD2 (FIU92_11645): Lipoprotein-releasing system ATP-binding protein LolD [K09810; EC 7.6.2.-]
- FIU92_09755: Heme exporter protein D (CcmD) [K02196]
- ccmC (FIU92_09760): Heme exporter protein C [K02195]
- ccmB (FIU92_09765): Heme exporter protein B [K02194]
- ccmA (FIU92_09770): Cytochrome c biogenesis ATP-binding export protein CcmA [K02193; EC 7.6.2.5]
- FIU92_12495: putative permease YjgP/YjgQ family protein [K07091]
- lptG (FIU92_08850): Lipopolysaccharide export system permease protein LptG [K11720]
- lptB6 (FIU92_17330): Lipopolysaccharide export system ATP-binding protein LptB [K06861; EC 7.5.2.5]
- FIU92_19690: ABC-2 family transporter protein [K19341]
- drrA3 (FIU92_19685): Doxorubicin resistance ATP-binding protein DrrA [K19340]
- FIU92_01235: cell division ABC transporter subunit FtsX [K09811]
- ftsE (FIU92_01230): Cell division ATP-binding protein FtsE [K09812]
- msbA2 (FIU92_20680): Lipid A export ATP-binding/permease protein MsbA [K11085; EC 7.5.2.6]
- FIU92_09855: Putative multidrug export ATP-binding/permease protein [K24821]
- FIU92_16325: Putative multidrug export ATP-binding/permease protein [K18893]
- apxIB (FIU92_20295): Toxin RTX-I translocation ATP-binding protein [K12541]
- prsD2 (FIU92_19310): Type I secretion system ATP-binding protein PrsD [K12536]
- prsD1 (FIU92_04450): Type I secretion system ATP-binding protein PrsD [K12536]
